Organism: Meinhardsimonia xiamenensis. Proteins placed by automatic annotation (unreviewed entries).

Sub-pathway: N(2)-acetyl-L-ornithine from L-glutamate
Step 1 of 4: amino-acid N-acetyltransferase (EC 2.3.1.1); glutamate N-acetyltransferase (EC 2.3.1.35). Genes: argJ (SAMN05216257_10434, A0A1G9DV73)
  L-glutamate + acetyl-CoA = N-acetyl-L-glutamate + CoA + H(+) [RHEA:24292]
  N(2)-acetyl-L-ornithine + L-glutamate = N-acetyl-L-glutamate + L-ornithine [RHEA:15349]
Step 2 of 4: acetylglutamate kinase (EC 2.7.2.8). Genes: argB (SAMN05216257_104234, A0A1G9EBI1)
  N-acetyl-L-glutamate + ATP = N-acetyl-L-glutamyl 5-phosphate + ADP [RHEA:14629]
Step 3 of 4: N-acetyl-gamma-glutamyl-phosphate reductase (EC 1.2.1.38). Genes: argC (SAMN05216257_103275, A0A1G9CYA4)
  N-acetyl-L-glutamate 5-semialdehyde + phosphate + NADP(+) = N-acetyl-L-glutamyl 5-phosphate + NADPH + H(+) [RHEA:21588]
Step 4 of 4: acetylornithine transaminase (EC 2.6.1.11). Genes: argD (SAMN05216257_101670, A0A1G8ZC82)
  N(2)-acetyl-L-ornithine + 2-oxoglutarate = N-acetyl-L-glutamate 5-semialdehyde + L-glutamate [RHEA:18049]

Sub-pathway: carbamoyl phosphate from bicarbonate
Step 1 of 1: carbamoyl-phosphate synthase (glutamine-hydrolyzing) (EC 6.3.5.5). Genes: carA (SAMN05216257_103339, A0A1G9D3Z8)
  hydrogencarbonate + L-glutamine + 2 ATP + H2O = carbamoyl phosphate + L-glutamate + 2 ADP + phosphate + 2 H(+) [RHEA:18633]
  L-glutamine + H2O = L-glutamate + NH4(+) [RHEA:15889]
Step 1 of 1: carbamoyl-phosphate synthase (glutamine-hydrolyzing) (EC 6.3.5.5); carbamoyl-phosphate synthase (ammonia) (EC 6.3.4.16). Genes: carB (SAMN05216257_104355, A0A1G9EKC4)
  hydrogencarbonate + L-glutamine + 2 ATP + H2O = carbamoyl phosphate + L-glutamate + 2 ADP + phosphate + 2 H(+) [RHEA:18633]
  hydrogencarbonate + NH4(+) + 2 ATP = carbamoyl phosphate + 2 ADP + phosphate + 2 H(+) [RHEA:18029]

Sub-pathway: L-arginine from L-ornithine and carbamoyl phosphate
Step 2 of 3: argininosuccinate synthase (EC 6.3.4.5). Genes: argG (SAMN05216257_101203, A0A1G8Y6K7)
  L-citrulline + L-aspartate + ATP = 2-(N(omega)-L-arginino)succinate + AMP + diphosphate + H(+) [RHEA:10932]
Step 3 of 3: argininosuccinate lyase (EC 4.3.2.1). Genes: argH (SAMN05216257_101331, A0A1G8YHX3)
  2-(N(omega)-L-arginino)succinate = fumarate + L-arginine [RHEA:24020]

Pathway: L-arginine biosynthesis (amino-acid biosynthesis) in Meinhardsimonia xiamenensis.
